Glycolysis / Gluconeogenesis in Massilicoli timonensis
Subsystem of SRR22360836_bin.4 (ParkinsonLab/Chicken_microbiome), a genome-scale metabolic model of Massilicoli timonensis. It holds 4 reactions.
The model file names no subsystems; reactions are grouped by the subsystem or pathway that their identifiers have in BiGG, VMH, KEGG or MetaCyc, so a group may be only a fragment of its pathway.

1. alpha-D-Glucose 1-phosphate 1,6-phosphomutase, EC 5.4.2.2, 5.4.2.5
   Glucose-1-phosphate ⇌ D-glucose-6-phosphate  (cytosol)

2. 2-Phospho-D-glycerate 2,3-phosphomutase, EC 5.4.2.12
   2-Phospho-D-glycerate ⇌ 3-Phosphoglycerate  (cytosol)

3. ATP:3-phospho-D-glycerate 1-phosphotransferase, EC 2.7.2.3
   ATP + 3-Phosphoglycerate ⇌ ADP + 1,3-Bisphospho-D-glycerate  (cytosol)

4. beta-D-fructose-1,6-bisphosphate D-glyceraldehyde-3-phosphate-lyase (glycerone-phosphate-forming), EC 4.1.2.13, 4.1.2.7
   1,6-di-O-phosphonato-beta-D-fructofuranose ⇌ Glycerone-phosphate + Glyceraldehyde3-phosphate  (cytosol)